Pathway: Folate biosynthesis - Pseudomonas umsongensis
KEGG pathway pum00790
Organism: Pseudomonas umsongensis (Prokaryotes > Bacteria > other Gammaproteobacteria > Pseudomonas)
Derived from the reference map by orthology, which does not show that the pathway is active here.
Only part of this genome's gene assignments is listed here.
Class: Metabolism > Metabolism of cofactors and vitamins

Tetrahydrofolate biosynthesis, GTP => THF (module M00126, complete in this genome):
Step 1: GTP => Formamidopyrimidine nucleoside triphosphate. GTP + H2O <=> Formamidopyrimidine nucleoside triphosphate (R00428, EC 3.5.4.16). Catalysed by GTP cyclohydrolase IA: folE (HGP31_04640), folE (HGP31_10845), folE (HGP31_15215), folE (HGP31_19235); GTP cyclohydrolase IB: HGP31_00425.
Step 2: Formamidopyrimidine nucleoside triphosphate => 2,5-Diaminopyrimidine nucleoside triphosphate. Formamidopyrimidine nucleoside triphosphate + H2O <=> 2,5-Diaminopyrimidine nucleoside triphosphate + Formate (R05046, EC 3.5.4.16). Catalysed by GTP cyclohydrolase IA: folE; GTP cyclohydrolase IB: HGP31_00425.
Step 3: 2,5-Diaminopyrimidine nucleoside triphosphate <=> 2,5-Diamino-6-(5'-triphosphoryl-3',4'-trihydroxy-2'-oxopentyl)-amino-4-oxopyrimidine (R05048, EC 3.5.4.16). Catalysed by GTP cyclohydrolase IA: folE; GTP cyclohydrolase IB: HGP31_00425.
Step 4: 2,5-Diamino-6-(5'-triphosphoryl-3',4'-trihydroxy-2'-oxopentyl)-amino-4-oxopyrimidine => 7,8-Dihydroneopterin 3'-triphosphate. 7,8-Dihydroneopterin 3'-triphosphate + H2O <=> 2,5-Diamino-6-(5'-triphosphoryl-3',4'-trihydroxy-2'-oxopentyl)-amino-4-oxopyrimidine (R04639, EC 3.5.4.16). Catalysed by GTP cyclohydrolase IA: folE; GTP cyclohydrolase IB: HGP31_00425.
Step 5: 7,8-Dihydroneopterin 3'-triphosphate => Dihydroneopterin phosphate. Reaction R04638.
Step 6: Dihydroneopterin phosphate => 7,8-Dihydroneopterin. Reaction R04621.
Alternative to steps 5-6: 7,8-Dihydroneopterin 3'-triphosphate => 7,8-Dihydroneopterin. 7,8-Dihydroneopterin 3'-triphosphate + 3 H2O <=> 7,8-Dihydroneopterin + 3 Orthophosphate (R04620, EC 3.1.3.1). Catalysed by alkaline phosphatase D: HGP31_02565.
Step 7: 7,8-Dihydroneopterin => 6-(Hydroxymethyl)-7,8-dihydropterin. 7,8-Dihydroneopterin <=> Glycolaldehyde + 6-(Hydroxymethyl)-7,8-dihydropterin (R03504, EC 4.1.2.25). Catalysed by 7,8-dihydroneopterin aldolase/epimerase/oxygenase: folB (HGP31_28545).
Step 8: 6-(Hydroxymethyl)-7,8-dihydropterin => 6-Hydroxymethyl-7,8-dihydropterin diphosphate. ATP + 6-(Hydroxymethyl)-7,8-dihydropterin <=> AMP + 6-Hydroxymethyl-7,8-dihydropterin diphosphate (R03503, EC 2.7.6.3). Catalysed by 2-amino-4-hydroxy-6-hydroxymethyldihydropteridine diphosphokinase: folK (HGP31_26705), folK (HGP31_28540).
Step 9: From the product of step 7: 6-(Hydroxymethyl)-7,8-dihydropterin => Dihydropteroate. 6-(Hydroxymethyl)-7,8-dihydropterin + 4-Aminobenzoate <=> Dihydropteroate + H2O (R03066, EC 2.5.1.15). Catalysed by dihydropteroate synthase: folP (HGP31_04075).
Step 10: From the product of step 8: 6-Hydroxymethyl-7,8-dihydropterin diphosphate => Dihydropteroate. 6-Hydroxymethyl-7,8-dihydropterin diphosphate + 4-Aminobenzoate <=> Diphosphate + Dihydropteroate (R03067, EC 2.5.1.15). Catalysed by dihydropteroate synthase: folP.
Step 11: Dihydropteroate => Dihydrofolate. ATP + Dihydropteroate + L-Glutamate <=> ADP + Orthophosphate + Dihydrofolate (R02237, EC 6.3.2.12, 6.3.2.17). Catalysed by dihydrofolate synthase / folylpolyglutamate synthase: folC (HGP31_21565).
Step 12: Dihydrofolate <=> Tetrahydrofolate. Tetrahydrofolate + NAD+ <=> Dihydrofolate + NADH + H+ (R00936, EC 1.5.1.3). Catalysed by dihydrofolate reductase: HGP31_29585; dihydromonapterin reductase / dihydrofolate reductase: folM (HGP31_04645). Alternatively: Tetrahydrofolate + NADP+ <=> Dihydrofolate + NADPH + H+ (R00939, EC 1.5.1.3). Catalysed by dihydrofolate reductase: HGP31_29585; dihydromonapterin reductase / dihydrofolate reductase: folM.

PreQ1 biosynthesis, GTP => 7-Aminomethyl-7-deazaguanine (module M00988, complete in this genome):
Step 1: GTP => Formamidopyrimidine nucleoside triphosphate. Reaction R00428 (folE, HGP31_00425), as in step 1 of module M00126.
Step 2: Formamidopyrimidine nucleoside triphosphate => 2,5-Diaminopyrimidine nucleoside triphosphate. Reaction R05046 (folE, HGP31_00425), as in step 2 of module M00126.
Step 3: 2,5-Diaminopyrimidine nucleoside triphosphate => 2,5-Diamino-6-(5'-triphosphoryl-3',4'-trihydroxy-2'-oxopentyl)-amino-4-oxopyrimidine. Reaction R05048 (folE, HGP31_00425), as in step 3 of module M00126.
Step 4: 2,5-Diamino-6-(5'-triphosphoryl-3',4'-trihydroxy-2'-oxopentyl)-amino-4-oxopyrimidine => 7,8-Dihydroneopterin 3'-triphosphate. Reaction R04639 (folE, HGP31_00425), as in step 4 of module M00126.
Step 5: 7,8-Dihydroneopterin 3'-triphosphate => 6-Carboxy-5,6,7,8-tetrahydropterin. 7,8-Dihydroneopterin 3'-triphosphate + H2O <=> 6-Carboxy-5,6,7,8-tetrahydropterin + Acetaldehyde + Triphosphate (R09959, EC 4.1.2.50). Catalysed by 6-pyruvoyltetrahydropterin/6-carboxytetrahydropterin synthase: queD (HGP31_21825).
Step 6: 6-Carboxy-5,6,7,8-tetrahydropterin => 7-Carboxy-7-carbaguanine. 6-Carboxy-5,6,7,8-tetrahydropterin <=> 7-Carboxy-7-carbaguanine + Ammonia (R10002, EC 4.3.99.3). Catalysed by 7-carboxy-7-deazaguanine synthase: queE (HGP31_24890).
Step 7: 7-Carboxy-7-carbaguanine => 7-Cyano-7-carbaguanine. 2 ATP + Ammonia + 7-Carboxy-7-carbaguanine <=> 2 AMP + 2 Diphosphate + 7-Cyano-7-carbaguanine (R09978, EC 6.3.4.20). Catalysed by 7-cyano-7-deazaguanine synthase: queC (HGP31_24885).
Step 8: 7-Cyano-7-carbaguanine => 7-Aminomethyl-7-carbaguanine. 7-Aminomethyl-7-carbaguanine + 2 NADP+ <=> 7-Cyano-7-carbaguanine + 2 NADPH + 2 H+ (R07605, EC 1.7.1.13). Catalysed by 7-cyano-7-deazaguanine reductase: queF (HGP31_09555).

Molybdenum cofactor biosynthesis, GTP => molybdenum cofactor (module M00880, complete in this genome):
Step 1: GTP => (8S)-3',8-Cyclo-7,8-dihydroguanosine 5'-triphosphate. GTP + S-Adenosyl-L-methionine + Reduced acceptor <=> (8S)-3',8-Cyclo-7,8-dihydroguanosine 5'-triphosphate + 5'-Deoxyadenosine + L-Methionine + Acceptor (R09394, EC 4.1.99.22). Catalysed by GTP 3',8-cyclase: HGP31_23880.
Step 2: (8S)-3',8-Cyclo-7,8-dihydroguanosine 5'-triphosphate => Precursor Z. (8S)-3',8-Cyclo-7,8-dihydroguanosine 5'-triphosphate + H2O <=> Precursor Z + Diphosphate (R11372, EC 4.6.1.17). Catalysed by cyclic pyranopterin monophosphate synthase: moaC (HGP31_04995).
Step 3: Precursor Z => Molybdopterin. Precursor Z + 2 Thiocarboxy-[sulfur-carrier protein] <=> Molybdopterin + 2 Sulfur-carrier protein (R09395, EC 2.8.1.12). Catalysed by molybdopterin synthase catalytic subunit: moaE (HGP31_05005).
Step 4: Molybdopterin => Adenylated molybdopterin. ATP + Molybdopterin <=> Diphosphate + Adenylated molybdopterin (R09726, EC 2.7.7.75). Catalysed by molybdopterin adenylyltransferase: moaB (HGP31_23250).
Step 5: Adenylated molybdopterin => Molybdoenzyme molybdenum cofactor. Adenylated molybdopterin + Molybdate <=> Molybdoenzyme molybdenum cofactor + AMP + H2O (R09735, EC 2.10.1.1). Catalysed by molybdopterin molybdotransferase: HGP31_23245.

Further reactions:
GTP => 2,5-Diamino-6-(5-phospho-D-ribosylamino)pyrimidin-4(3H)-one. GTP + 4 H2O <=> Formate + 2,5-Diamino-6-(5-phospho-D-ribosylamino)pyrimidin-4(3H)-one + 2 Orthophosphate (R00425, EC 3.5.4.25). Catalysed by GTP cyclohydrolase II: ribA (HGP31_27890); 3,4-dihydroxy 2-butanone 4-phosphate synthase / GTP cyclohydrolase II: HGP31_12975, HGP31_27920.
7,8-Dihydroneopterin 3'-triphosphate => 6-Pyruvoyltetrahydropterin. 7,8-Dihydroneopterin 3'-triphosphate <=> 6-Pyruvoyltetrahydropterin + Triphosphate (R04286, EC 4.2.3.12). Catalysed by 6-pyruvoyltetrahydropterin/6-carboxytetrahydropterin synthase: queD.
7,8-Dihydroneopterin 3'-triphosphate <=> 7,8-Dihydromonapterin 3'-triphosphate (R11082, EC 5.1.99.7). Catalysed by D-erythro-7,8-dihydroneopterin triphosphate epimerase: folX (HGP31_04635).
7,8-Dihydroneopterin => 7,8-Dihydroxanthopterin. 7,8-Dihydroneopterin + Oxygen <=> 7,8-Dihydroxanthopterin + Formate + Glycolaldehyde (R11037, EC 1.13.11.81). Catalysed by 7,8-dihydroneopterin aldolase/epimerase/oxygenase: folB.
7,8-Dihydroneopterin <=> 7,8-Dihydromonapterin (R11073, EC 5.1.99.8). Catalysed by 7,8-dihydroneopterin aldolase/epimerase/oxygenase: folB.
7,8-Dihydromonapterin => 5,6,7,8-Tetrahydromonapterin. 5,6,7,8-Tetrahydromonapterin + NADP+ <=> 7,8-Dihydromonapterin + NADPH + H+ (R11019, EC 1.5.1.50). Catalysed by dihydromonapterin reductase / dihydrofolate reductase: folM.
Dihydrofolate <=> Folate. Dihydrofolate + NAD+ <=> Folate + NADH + H+ (R02235, EC 1.5.1.3). Catalysed by dihydrofolate reductase: HGP31_29585.
Folate => Tetrahydrofolate. Tetrahydrofolate + 2 NAD+ <=> Folate + 2 NADH + 2 H+ (R00937, EC 1.5.1.3). Catalysed by dihydrofolate reductase: HGP31_29585.
Tetrahydrofolate <=> THF-L-glutamate. ATP + Tetrahydrofolate + L-Glutamate <=> ADP + Orthophosphate + THF-L-glutamate (R00942, EC 6.3.2.17). Catalysed by dihydrofolate synthase / folylpolyglutamate synthase: folC.
Folate => Tetrahydrofolate. Tetrahydrofolate + 2 NADP+ <=> Folate + 2 NADPH + 2 H+ (R00940, EC 1.5.1.3). Catalysed by dihydrofolate reductase: HGP31_29585.
Dihydrofolate <=> Folate. Dihydrofolate + NADP+ <=> Folate + NADPH + H+ (R02236, EC 1.5.1.3). Catalysed by dihydrofolate reductase: HGP31_29585.
Tetrahydrobiopterin => 4a-Hydroxytetrahydrobiopterin. L-Phenylalanine + Tetrahydrobiopterin + Oxygen <=> L-Tyrosine + 4a-Hydroxytetrahydrobiopterin (R07211, EC 1.14.16.1). Catalysed by phenylalanine-4-hydroxylase: HGP31_08115.
4a-Hydroxytetrahydrobiopterin => Dihydrobiopterin. 4a-Hydroxytetrahydrobiopterin <=> Dihydrobiopterin + H2O (R04734, EC 4.2.1.96). Catalysed by 4a-hydroxytetrahydrobiopterin dehydratase: HGP31_08110.
7,8-Dihydrobiopterin => Tetrahydrobiopterin. Tetrahydrobiopterin + NADP+ <=> 7,8-Dihydrobiopterin + NADPH + H+ (R11765, EC 1.5.1.3). Catalysed by dihydrofolate reductase: HGP31_29585.
Molybdoenzyme molybdenum cofactor => Guanylyl molybdenum cofactor. Molybdoenzyme molybdenum cofactor + GTP <=> Guanylyl molybdenum cofactor + Diphosphate (R11581, EC 2.7.7.77). Catalysed by molybdenum cofactor guanylyltransferase: mobA (HGP31_23255).
Molybdoenzyme molybdenum cofactor => Cytidylyl molybdenum cofactor. Molybdoenzyme molybdenum cofactor + CTP <=> Cytidylyl molybdenum cofactor + Diphosphate (R11582, EC 2.7.7.76). Catalysed by molybdenum cofactor cytidylyltransferase: HGP31_23980.
Chorismate => 4-Amino-4-deoxychorismate. Chorismate + L-Glutamine <=> 4-Amino-4-deoxychorismate + L-Glutamate (R01716, EC 2.6.1.85). Catalysed by para-aminobenzoate synthetase component I: pabB (HGP31_22895); para-aminobenzoate synthetase: pabB (HGP31_16690).
4-Amino-4-deoxychorismate => 4-Aminobenzoate. 4-Amino-4-deoxychorismate <=> 4-Aminobenzoate + Pyruvate (R05553, EC 4.1.3.38). Catalysed by 4-amino-4-deoxychorismate lyase: pabC (HGP31_23915).
THF-polyglutamate <=> THF-polyglutamate. ATP + THF-polyglutamate(n) + L-Glutamate <=> ADP + Orthophosphate + THF-polyglutamate(n+1) (R04241, EC 6.3.2.17). Catalysed by dihydrofolate synthase / folylpolyglutamate synthase: folC.

Modules complete in this genome:
Tetrahydrofolate biosynthesis, GTP => THF (M00126)
Molybdenum cofactor biosynthesis, GTP => molybdenum cofactor (M00880)
PreQ1 biosynthesis, GTP => 7-Aminomethyl-7-deazaguanine (M00988)
